Fatty acid activation in Acetobacter indonesiensis 5H 1
Subsystem of EMBL GEMs Acetobacter indonesiensis 5H 1, a genome-scale metabolic model of Acetobacter indonesiensis 5H 1. It holds 6 reactions and 1 gene.
The model file names no subsystems; reactions are grouped by the subsystem or pathway that their identifiers have in BiGG, VMH, KEGG or MetaCyc, so a group may be only a fragment of its pathway.

reaction | equation | compartment | EC | gene rule | PMID
Fatty acid  CoA ligase  hexadecanoate | ATP + CoA + Hexadecanoate (n-C16:0) => AMP + Palmitoyl-CoA (n-C16:0CoA) + Diphosphate | cytosol | 6.2.1.3 | WP_048845013.1 | -
Fatty acid  CoA ligase  hexadecenoate | ATP + CoA + Hexadecenoate (n-C16:1) => AMP + Hexadecenoyl-CoA (n-C16:1CoA) + Diphosphate | cytosol | - | WP_048845013.1 | -
Fatty acid  CoA ligase  octadecanoate | ATP + CoA + Octadecanoate (n-C18:0) => AMP + Diphosphate + Stearoyl-CoA (n-C18:0CoA) | cytosol | 6.2.1.3 | WP_048845013.1 | -
Fatty acid  CoA ligase  octadecenoate | ATP + CoA + Octadecenoate (n-C18:1) => AMP + Octadecenoyl-CoA (n-C18:1CoA) + Diphosphate | cytosol | - | WP_048845013.1 | -
Fatty-acid--CoA ligase | ATP + CoA + Arachidic acid => AMP + Diphosphate + Arachidyl coenzyme A | cytosol | - | WP_048845013.1 | -
Fatty-acid--CoA ligase (octanoate) | ATP + CoA + Octanoate (n-C8:0) => AMP + Octanoyl-CoA (n-C8:0CoA) + Diphosphate | cytosol | 6.2.1.3 | WP_048845013.1 | -